Polypeptide chain elongation in Pararobbsia silviterrae

Class: Protein biosynthesis. Proteins placed by automatic annotation (unreviewed entries).

Other members. Genes: efp (D7S86_08620, A0A494Y751)
